Pathway: Glycerolipid metabolism - Acidithiobacillus ferriphilus
KEGG pathway afp00561
Organism: Acidithiobacillus ferriphilus (Prokaryotes > Bacteria > other Pseudomonadota > Acidithiobacillus)
Derived from the reference map by orthology, which does not show that the pathway is active here.
Class: Metabolism > Lipid metabolism

Reactions:
* 1-Acyl-sn-glycerol 3-phosphate => Phosphatidate. Phosphatidate + CoA <=> 1-Acyl-sn-glycerol 3-phosphate + Acyl-CoA (R02241, EC 2.3.1.51). Catalysed by 1-acyl-sn-glycerol-3-phosphate acyltransferase: K1Y48_03885, K1Y48_08840.
* UDP-glucose => UDP-6-sulfoquinovose. UDP-glucose + Sulfite <=> UDP-6-sulfoquinovose + H2O (R05775, EC 3.13.1.1). Catalysed by UDP-sulfoquinovose synthase: K1Y48_11980.
* Acyl phosphate + sn-Glycerol 3-phosphate => 1-Acyl-sn-glycerol 3-phosphate. Acyl phosphate + sn-Glycerol 3-phosphate <=> 1-Acyl-sn-glycerol 3-phosphate + Orthophosphate (R12241, EC 2.3.1.275). Catalysed by acyl phosphate:glycerol-3-phosphate acyltransferase: plsY (K1Y48_04635).
* 1,2-Diacyl-sn-glycerol => Phosphatidate. ATP + 1,2-Diacyl-sn-glycerol <=> ADP + Phosphatidate (R02240, EC 2.7.1.107). Catalysed by diacylglycerol kinase (ATP): K1Y48_08420.
* 1,2-Diacyl-sn-glycerol => 1,2-Diacyl-3-alpha-D-glucosyl-sn-glycerol. UDP-glucose + 1,2-Diacyl-sn-glycerol <=> UDP + 1,2-Diacyl-3-alpha-D-glucosyl-sn-glycerol (R10850, EC 2.4.1.337). Catalysed by 1,2-diacylglycerol 3-alpha-glucosyltransferase: K1Y48_11230.
* Glycerol <=> D-Glyceraldehyde. Glycerol + NADP+ <=> D-Glyceraldehyde + NADPH + H+ (R01041, EC 1.1.1.2). Catalysed by alcohol dehydrogenase (NADP+): K1Y48_00125.
* Acyl-[acyl-carrier protein] => Acyl phosphate. Acyl-[acyl-carrier protein] + Orthophosphate <=> Acyl phosphate + Acyl-carrier protein (R12240, EC 2.3.1.274). Catalysed by phosphate acyltransferase: plsX (K1Y48_12260).
